Pathway: One carbon pool by folate - Ectopseudomonas mendocina ymp
KEGG pathway pmy00670
Organism: Ectopseudomonas mendocina ymp (Prokaryotes > Bacteria > other Gammaproteobacteria > Ectopseudomonas)
The steps and any description are KEGG's general ones. This genome's genes are matched to them by orthology.
Class: Metabolism > Metabolism of cofactors and vitamins

C1-unit interconversion, prokaryotes (module M00140, partly present)
(1) Tetrahydrofolate <=> 5,10-Methylenetetrahydrofolate. 5,10-Methylenetetrahydrofolate + Glycine + H2O <=> Tetrahydrofolate + L-Serine (R00945, EC 2.1.2.1). Catalysed by glycine hydroxymethyltransferase: Pmen_1344, Pmen_4132, Pmen_0759.
(2) 5,10-Methylenetetrahydrofolate <=> 5,10-Methenyltetrahydrofolate. 5,10-Methylenetetrahydrofolate + NADP+ <=> 5,10-Methenyltetrahydrofolate + NADPH (R01220, EC 1.5.1.5). Catalysed by methylenetetrahydrofolate dehydrogenase (NADP+) / methenyltetrahydrofolate cyclohydrolase: Pmen_3458, Pmen_2048, Pmen_3471.
(3) 5,10-Methenyltetrahydrofolate <=> 10-Formyltetrahydrofolate. 5,10-Methenyltetrahydrofolate + H2O <=> 10-Formyltetrahydrofolate + H+ (R01655, EC 3.5.4.9). Catalysed by methylenetetrahydrofolate dehydrogenase (NADP+) / methenyltetrahydrofolate cyclohydrolase: Pmen_3458, Pmen_2048, Pmen_3471.
(4) 10-Formyltetrahydrofolate <=> Tetrahydrofolate. Reaction R00943. No gene is listed for this step.

Further reactions
- 5-Methyltetrahydrofolate <=> Tetrahydrofolate. 5-Methyltetrahydrofolate + L-Homocysteine <=> Tetrahydrofolate + L-Methionine (R00946, EC 2.1.1.13). Catalysed by 5-methyltetrahydrofolate--homocysteine methyltransferase: Pmen_2159.
- Tetrahydrofolate <=> 5,10-Methylenetetrahydrofolate. [Protein]-S8-aminomethyldihydrolipoyllysine + Tetrahydrofolate <=> Dihydrolipoylprotein + 5,10-Methylenetetrahydrofolate + Ammonia (R04125, EC 2.1.2.10). Catalysed by glycine cleavage system T protein (aminomethyltransferase): Pmen_0331, Pmen_1343, Pmen_3460, Pmen_3456.
- 5,10-Methylenetetrahydrofolate <=> Dihydrofolate. dUMP + 5,10-Methylenetetrahydrofolate <=> Dihydrofolate + dTMP (R02101, EC 2.1.1.45). Catalysed by thymidylate synthase: Pmen_4213.
- Dihydrofolate <=> Tetrahydrofolate. Tetrahydrofolate + NAD+ <=> Dihydrofolate + NADH + H+ (R00936, EC 1.5.1.3). Catalysed by dihydrofolate reductase: Pmen_4209; dihydromonapterin reductase / dihydrofolate reductase: Pmen_3288.
- Dihydrofolate <=> Tetrahydrofolate. Tetrahydrofolate + NADP+ <=> Dihydrofolate + NADPH + H+ (R00939, EC 1.5.1.3). Catalysed by dihydrofolate reductase: Pmen_4209; dihydromonapterin reductase / dihydrofolate reductase: Pmen_3288.
- 5,10-Methylenetetrahydrofolate => 5-Methyltetrahydrofolate. 5-Methyltetrahydrofolate + NAD+ <=> 5,10-Methylenetetrahydrofolate + NADH + H+ (R07168, EC 1.5.1.54). Catalysed by methylenetetrahydrofolate reductase (NADH): Pmen_0448.
- 5,10-Methenyltetrahydrofolate => Folinic acid. Folinic acid <=> 5,10-Methenyltetrahydrofolate + H2O (R02300, EC 2.1.2.10). Catalysed by glycine cleavage system T protein (aminomethyltransferase): Pmen_0331, Pmen_1343, Pmen_3460, Pmen_3456.
- Folinic acid => 5,10-Methenyltetrahydrofolate. ATP + Folinic acid + H+ <=> ADP + Orthophosphate + 5,10-Methenyltetrahydrofolate (R02301, EC 6.3.3.2). Catalysed by 5-formyltetrahydrofolate cyclo-ligase: Pmen_0321.
- 5,10-Methenyltetrahydrofolate => Tetrahydrofolate. 5'-Phosphoribosylglycinamide + 5,10-Methenyltetrahydrofolate + H2O <=> 5'-Phosphoribosyl-N-formylglycinamide + Tetrahydrofolate (R04326, EC 2.1.2.2). Catalysed by phosphoribosylglycinamide formyltransferase 1: Pmen_2997.
- 10-Formyltetrahydrofolate => Tetrahydrofolate. 10-Formyltetrahydrofolate + H2O <=> Formate + Tetrahydrofolate (R00944, EC 3.5.1.10). Catalysed by formyltetrahydrofolate deformylase: Pmen_3312, Pmen_4127, Pmen_3457, Pmen_3470.
- 10-Formyltetrahydrofolate => Tetrahydrofolate. L-Methionyl-tRNA + 10-Formyltetrahydrofolate <=> Tetrahydrofolate + N-Formylmethionyl-tRNA (R03940, EC 2.1.2.9). Catalysed by methionyl-tRNA formyltransferase: Pmen_0054.
- 10-Formyltetrahydrofolate <=> Tetrahydrofolate. 10-Formyltetrahydrofolate + 5'-Phosphoribosylglycinamide <=> Tetrahydrofolate + 5'-Phosphoribosyl-N-formylglycinamide (R04325, EC 2.1.2.2). Catalysed by phosphoribosylglycinamide formyltransferase 1: Pmen_2997.
- 10-Formyltetrahydrofolate <=> Tetrahydrofolate. 10-Formyltetrahydrofolate + 1-(5'-Phosphoribosyl)-5-amino-4-imidazolecarboxamide <=> Tetrahydrofolate + 1-(5'-Phosphoribosyl)-5-formamido-4-imidazolecarboxamide (R04560, EC 2.1.2.3). Catalysed by phosphoribosylaminoimidazolecarboxamide formyltransferase / IMP cyclohydrolase: Pmen_0708.
- Folate => Tetrahydrofolate. Tetrahydrofolate + 2 NAD+ <=> Folate + 2 NADH + 2 H+ (R00937, EC 1.5.1.3). Catalysed by dihydrofolate reductase: Pmen_4209.
- Folate => Tetrahydrofolate. Tetrahydrofolate + 2 NADP+ <=> Folate + 2 NADPH + 2 H+ (R00940, EC 1.5.1.3). Catalysed by dihydrofolate reductase: Pmen_4209.
- Folate <=> Dihydrofolate. Dihydrofolate + NAD+ <=> Folate + NADH + H+ (R02235, EC 1.5.1.3). Catalysed by dihydrofolate reductase: Pmen_4209.
- Folate <=> Dihydrofolate. Dihydrofolate + NADP+ <=> Folate + NADPH + H+ (R02236, EC 1.5.1.3). Catalysed by dihydrofolate reductase: Pmen_4209.

Modules complete in this genome
- Betaine biosynthesis, choline => betaine (M00555)
- Glycine cleavage system (M00621)
